Pathway: RNA degradation - Thermoflexus hugenholtzii
KEGG pathway thug03018
Organism: Thermoflexus hugenholtzii (Prokaryotes > Bacteria > Chloroflexota > Thermoflexus)
Derived from the reference map by orthology, which does not show that the pathway is active here.
Only part of this genome's gene assignments is listed here.
Class: Genetic Information Processing > Folding, sorting and degradation

The correct processing, quality control and turnover of cellular RNA molecules are critical to many aspects in the expression of genetic information. In eukaryotes, two major pathways of mRNA decay exist and both pathways are initiated by poly(A) shortening of the mRNA. In the 5' to 3' pathway, this is followed by decapping which then permits the 5' to 3' exonucleolytic degradation of transcripts. In the 3' to 5' pathway, the exosome, a large multisubunit complex, plays a key role. The exosome exists in archaeal cells, too. In bacteria, endoribonuclease E, a key enzyme involved in RNA decay and processing, organizes a protein complex called degradosome. RNase E or R interacts with the phosphate-dependent exoribonuclease polynucleotide phosphorylase, DEAD-box helicases, and additional factors in the RNA-degrading complex.

Genes:
- pfkA (KNN16_08610): 6-phosphofructokinase 1 [K00850; EC 2.7.1.11]
- KNN16_07165: polyribonucleotide nucleotidyltransferase [K00962; EC 2.7.7.8]
- eno (KNN16_01110): enolase 1/2/3 [K01689; EC 4.2.1.11]
- rho (KNN16_11085): transcription termination factor Rho [K03628]
- dnaK (KNN16_03335): molecular chaperone DnaK [K04043]
- groL (KNN16_03355): chaperonin GroEL [K04077; EC 5.6.1.7]
- rny (KNN16_13295): ribonucrease Y [K18682; EC 3.1.-.-]
